Organism: Ligilactobacillus apodemi DSM 16634 = JCM 16172. Proteins placed by automatic annotation (unreviewed entries).

Member: glucose-1-phosphate adenylyltransferase (EC 2.7.7.27). Genes: glgC (FC32_GL001988, A0A0R1TYA5)
  alpha-D-glucose 1-phosphate + ATP + H(+) = ADP-alpha-D-glucose + diphosphate [RHEA:12120]
Member: starch synthase (EC 2.4.1.21). Genes: glgA (FC32_GL001986, A0A0R1U0W7)
  [(1->4)-alpha-D-glucosyl](n) + ADP-alpha-D-glucose = [(1->4)-alpha-D-glucosyl](n+1) + ADP + H(+) [RHEA:18189]
Other members. Genes: glgB (FC32_GL001989, A0A0R1TYE0)

Pathway: glycogen biosynthesis (glycan biosynthesis) in Ligilactobacillus apodemi DSM 16634 = JCM 16172.
